16bestgem Fucus serratus MALE: Reactions with no subsystem (part 10 of 14)
Organism: Fucus serratus
1062 reactions and 4190 genes.

reaction | equation | compartment | EC | gene rule | PMID
RXN-17510 | methylglyoxal + dioxygen + H2O -> pyruvate + hydrogen peroxide + H+ | cytosol | - | (F_serratus_M_contig5395_15515_1 and F_serratus_M_contig2339_7379_1 and F_serratus_M_contig6487_17431_1 and F_serratus_M_contig570_16084_1 and F_serratus_M_contig570_16082_1 and F_serratus_M_contig146_3245_1 and F_serratus_M_contig1462_3254_1 and F_serratus_M_contig1734_4670_1 and F_serratus_M_contig1678_4393_1 and F_serratus_M_contig1912_5517_1 and F_serratus_M_contig1214_1686_1 and F_serratus_M_contig146_3246_1 and F_serratus_M_contig2629_8449_1 and F_serratus_M_contig1918_5524_1 and F_serratus_M_contig2760_8867_1 and F_serratus_M_contig1959_5721_1 and F_serratus_M_contig3228_10394_1 and F_serratus_M_contig1678_4394_1 and F_serratus_M_contig146_3247_1 and F_serratus_M_contig2760_8868_1 and F_serratus_M_contig478_14315_1) or (F_serratus_M_contig1214_1685_1) or (F_serratus_M_contig1139_1205_1) or (F_serratus_M_contig2476_7874_1 and F_serratus_M_contig2476_7875_1 and F_serratus_M_contig587_16367_1) or (F_serratus_M_contig2282_7144_1 and F_serratus_M_contig54_15527_1 and F_serratus_M_contig196_5724_1 and F_serratus_M_contig780_19060_1 and F_serratus_M_contig2005_6037_1) or (F_serratus_M_contig570_16083_1) or (F_serratus_M_contig1912_5517_1) or (F_serratus_M_contig5395_15513_1 and F_serratus_M_contig7328_18550_1 and F_serratus_M_contig4890_14540_1) or (F_serratus_M_contig1678_4393_1 and F_serratus_M_contig1678_4394_1) or (F_serratus_M_contig2476_7874_1) or (F_serratus_M_contig6487_17431_1 and F_serratus_M_contig2760_8867_1) or (F_serratus_M_contig1734_4670_1) or (F_serratus_M_contig2476_7875_1 and F_serratus_M_contig587_16367_1) or (F_serratus_M_contig4724_14203_1 and F_serratus_M_contig4036_12541_1 and F_serratus_M_contig2760_8870_1 and F_serratus_M_contig4036_12540_1 and F_serratus_M_contig735_18578_1 and F_serratus_M_contig1165_1355_1) or (F_serratus_M_contig5395_15515_1) or (F_serratus_M_contig1214_1686_1) or (F_serratus_M_contig2760_8869_1) or (F_serratus_M_contig2760_8868_1 and F_serratus_M_contig2629_8449_1) or (F_serratus_M_contig2339_7379_1 and F_serratus_M_contig1959_5721_1) or (F_serratus_M_contig4724_14202_1) or (F_serratus_M_contig570_16082_1) or (F_serratus_M_contig75_18744_1) or (F_serratus_M_contig5882_16393_1) or (F_serratus_M_contig1613_4074_1) or (F_serratus_M_contig310_10047_1) or (F_serratus_M_contig4002_12473_1) or (F_serratus_M_contig6497_17452_1) or (F_serratus_M_contig5244_15291_1) or (F_serratus_M_contig5882_16392_1) | -
RXN-17629 | a [protein]-L-arginine + methylglyoxal -> an Nω-(1-hydroxy-2-oxopropyl)-[protein]-L-arginine | cytosol | - | - | -
RXN-17630 | H2O + an Nω-(1-hydroxy-2-oxopropyl)-[protein]-L-arginine -> a [protein]-L-arginine + (R)-lactate + H+ | cytosol | - | (F_serratus_M_contig4161_12860_1 and F_serratus_M_contig2363_7484_1) or (F_serratus_M_contig5772_16185_1) or (F_serratus_M_contig603_16710_1) | -
2.4.2.31-RXN: ADP-ribosyltransferase | a [protein]-L-arginine + NAD+ -> a protein-Nω-(ADP-D-ribosyl)-L-arginine + nicotinamide + H+ | cytosol | - | F_serratus_M_contig662_17613_1 | -
NAD+-ADP-RIBOSYLTRANSFERASE-RXN: NAD+:poly(adenosine diphosphate D-ribose)ADP-D-ribosyltransferase | an ADP-D-ribosyl acceptor + NAD+ <-> an ADP-D-ribosyl acceptor + nicotinamide + H+ | cytosol | - | (F_serratus_M_contig8_19316_1) or (F_serratus_M_contig4437_13520_1 and F_serratus_M_contig404_12546_1 and F_serratus_M_contig4437_13521_1) or (F_serratus_M_contig612_16865_1) or (F_serratus_M_contig70_18201_1) or (F_serratus_M_contig215_6652_1) or (F_serratus_M_contig3060_9915_1 and F_serratus_M_contig1116_1077_1) or (F_serratus_M_contig4437_13520_1 and F_serratus_M_contig404_12546_1) or (F_serratus_M_contig662_17613_1) or (F_serratus_M_contig4437_13521_1) or (F_serratus_M_contig5067_14957_1 and F_serratus_M_contig1385_2781_1) or (F_serratus_M_contig1207_1629_1) or (F_serratus_M_contig797_19267_1) or (F_serratus_M_contig1883_5398_1) or (F_serratus_M_contig784_19091_1) or (F_serratus_M_contig5181_15173_1 and F_serratus_M_contig1236_1789_1) or (F_serratus_M_contig221_6894_1) or (F_serratus_M_contig5181_15172_1) or (F_serratus_M_contig2670_8570_1) or (F_serratus_M_contig1393_2834_1) or (F_serratus_M_contig864_20016_1) or (F_serratus_M_contig2610_8405_1) | -
NICOTINAMIDE-N-METHYLTRANSFERASE-RXN: S-Adenosyl-L-methionine:nicotinamide N-methyltransferase | S-adenosyl-L-methionine + nicotinamide -> S-adenosyl-L-homocysteine + 1-methylnicotinamide | cytosol | - | (F_serratus_M_contig790_19187_1) or (F_serratus_M_contig848_19871_1) or (F_serratus_M_contig157_3806_1) or (F_serratus_M_contig927_20664_1) or (F_serratus_M_contig281_9052_1) or (F_serratus_M_contig585_16334_1) or (F_serratus_M_contig8_19309_1) or (F_serratus_M_contig3434_11010_1) or (F_serratus_M_contig15_3425_1) or (F_serratus_M_contig58_16252_1) or (F_serratus_M_contig266_8496_1) or (F_serratus_M_contig45_13653_1 and F_serratus_M_contig45_13654_1) or (F_serratus_M_contig71_18298_1) or (F_serratus_M_contig685_17922_1 and F_serratus_M_contig5_14741_1) or (F_serratus_M_contig585_16338_1 and F_serratus_M_contig585_16337_1) | -
RXN-17120 | 2 S-adenosyl-L-methionine + a [protein]-L-arginine -> 2 S-adenosyl-L-homocysteine + a [protein]-Nω,N'ω-dimethyl-L-arginine + 2 H+ | cytosol | - | (F_serratus_M_contig261_8402_1 and F_serratus_M_contig261_8403_1) or (F_serratus_M_contig5477_15675_1) or (F_serratus_M_contig111_1045_1) or (F_serratus_M_contig164_4238_1) or (F_serratus_M_contig737_18608_1) or (F_serratus_M_contig2660_8515_1) or (F_serratus_M_contig459_13874_1) or (F_serratus_M_contig261_8403_1) or (F_serratus_M_contig150_3493_1) | -
RXN-17121 | 2 S-adenosyl-L-methionine + a [protein]-L-arginine -> 2 S-adenosyl-L-homocysteine + a [protein]-Nω,Nω-dimethyl-L-arginine + 2 H+ | cytosol | - | (F_serratus_M_contig1192_1485_1) or (F_serratus_M_contig486_14491_1) or (F_serratus_M_contig989_21162_1) or (F_serratus_M_contig387_12121_1) or (F_serratus_M_contig937_20735_1) or (F_serratus_M_contig2660_8515_1) or (F_serratus_M_contig927_20663_1) or (F_serratus_M_contig261_8403_1) or (F_serratus_M_contig96_20927_1) or (F_serratus_M_contig2235_6962_1 and F_serratus_M_contig482_14424_1) or (F_serratus_M_contig1192_1485_1 and F_serratus_M_contig387_12121_1) or (F_serratus_M_contig261_8402_1 and F_serratus_M_contig261_8403_1) or (F_serratus_M_contig791_19205_1) or (F_serratus_M_contig459_13874_1) or (F_serratus_M_contig737_18608_1) | -
RXN-17635 | an Nω-(1-hydroxy-2-oxopropyl)-[protein]-L-arginine -> a [protein]-L-lysine-N-2-(4,5-dihydro-4-methyl-1H-imidazol-4,5-diol) + H+ | cytosol | - | - | -
RXN-17636 | a [protein]-L-lysine-N-2-(4,5-dihydro-4-methyl-1H-imidazol-4,5-diol) -> a [protein]-L-lysine-N-2-(4,5-dihydro-4-methyl-1H-imidazol-5-one) + H2O | cytosol | - | - | -
RXN-17750 | a plasmenylcholine + H2O -> H+ + phosphocholine + a 2-acyl-1-Z-alk-1-enyl-sn-glycerol | cytosol | - | F_serratus_M_contig67_17709_1 | -
RXN-17830: alpha-galactosidase | p-nitrophenyl-α-D-galactopyranoside + H2O -> Galactose + 4-nitrophenol + H+ | cytosol | - | (F_serratus_M_contig615_16932_1) or (F_serratus_M_contig80_19363_1) or (F_serratus_M_contig615_16932_1 and F_serratus_M_contig80_19363_1) | -
RXN-17912 | a [DNA]-(3')-diphospho-(5')-guanosine + H2O -> a [DNA]-nucleotide-3'-phosphate + GMP + 2 H+ | cytosol | - | F_serratus_M_contig21_6488_1 | -
RXN-17913 | an adenosine-5'-diphospho-5'-[DNA] + H2O -> AMP + a 5'-phospho-[DNA] + 2 H+ | cytosol | - | F_serratus_M_contig21_6488_1 | -
RXN-17914 | an adenosine-5'-diphospho-5'-(ribonucleotide)-[DNA] + H2O -> AMP + a 5'-phospho-(ribonucleotide)-[DNA] + 2 H+ | cytosol | - | F_serratus_M_contig21_6488_1 | -
RXN-17915 | guaosine-5'-diphospho-5'-[DNA] + H2O -> GMP + a 5'-phospho-[DNA] + 2 H+ | cytosol | - | F_serratus_M_contig21_6488_1 | -
RXN-17997 | diphosphate + ADP-D-ribose -> ATP + D-ribose 5-phosphate + H+ | cytosol | - | F_serratus_M_contig105_516_1 | -
RXN-18031 | carbonic acid <-> hydrogencarbonate + H+ | cytosol | - | - | -
RXN-12893: Cyanate aminohydrolase | cyanate + hydrogencarbonate + 3 H+ -> ammonium + 2 CO2 | cytosol | - | F_serratus_M_contig65_17474_1 | -
RXN-18032 | hydrogencarbonate <-> carbonate + H+ | cytosol | - | - | -
RXN-22735: rxn07456 | 2 ATP + hydrogencarbonate + ammonia -> H+ + 2 ADP + phosphate + carbamoyl phosphate | cytosol | - | (F_serratus_M_contig1307_2304_1) or (F_serratus_M_contig301_9777_1) or (F_serratus_M_contig661_17606_1) | -
RXN-17753 | carbamoyl phosphate -> cyanate + phosphate + H+ | cytosol | - | - | -
RXN-18196 | a 2-[(ω-methylsulfanyl)alkyl]malate <-> a 3-[(ω-methylsulfanyl)alkyl]malate | cytosol | - | F_serratus_M_contig8_19320_1 | -
RXN-18211 | 3-ethyl-2-oxosuccinate + H+ -> 2-oxovalerate + CO2 | cytosol | - | - | -
RXN-18212 | L-djenkolate + H2O -> S-(sulfanylmethyl)-L-cysteine + pyruvate + ammonium | cytosol | - | (F_serratus_M_contig21_6465_1) or (F_serratus_M_contig6904_18003_1 and F_serratus_M_contig2835_9134_1) or (F_serratus_M_contig163_4181_1) or (F_serratus_M_contig738_18639_1) or (F_serratus_M_contig2097_6438_1) | -
RXN-18229 | 3-phenylpropionitrile + 2 H2O -> 3-phenylpropanoate + ammonium | cytosol | - | (F_serratus_M_contig1369_2691_1) or (F_serratus_M_contig517_15141_1) | -
RXN-18266: glycoprotein-N-acetylgalactosamine 3-beta-galactosyltransferase | UDP-α-D-galactose + an N-acetyl-α-D-galactosaminide -> a type 3 histo-blood group antigen precursor disaccharide + UDP + H+ | cytosol | - | (F_serratus_M_contig95_20827_1) or (F_serratus_M_contig4799_14351_1 and F_serratus_M_contig5965_16529_1) or (F_serratus_M_contig1444_3160_1) or (F_serratus_M_contig685_17915_1) | -
2.4.99.3-RXN: CMP-N-acetylneuraminate:glycano-1,3-(N-acetyl-alpha-D-galactosaminyl)-glycoprotein alpha-2,6-N-acetylneuraminyltransferase | CMP-N-acetyl-β-neuraminate + a type 3 histo-blood group antigen precursor disaccharide -> an N-acetyl-α-neuraminyl-(2->3)-β-D-galactosyl-(1->3)-N-acetyl-α-D-galactosaminyl-R + CMP + H+ | cytosol | - | F_serratus_M_contig305_9883_1 | -
RXN-18357 | a folate + NADPH + H+ -> a 7,8-dihydrofolate + NADP+ | cytosol | - | (F_serratus_M_contig408_12617_1) or (F_serratus_M_contig31_10015_1) or (F_serratus_M_contig55_15716_1) or (F_serratus_M_contig121_1652_1) or (F_serratus_M_contig1583_3889_1) or (F_serratus_M_contig802_19426_1) | -
RXN-18364 | (2Z,4Z)-2-chloro-3-hydroxyhexa-2,4-dienedioate <-> 5-chloromaleylacetate | cytosol | - | - | -
RXN-18369 | hexanoyl-CoA + L-carnitine -> O-hexanoyl-L-carnitine + CoA | cytosol | - | (F_serratus_M_contig2063_6305_1) or (F_serratus_M_contig350_11224_1 and F_serratus_M_contig350_11227_1) | -
RXN-18370 | myristoyl-CoA + L-carnitine <-> O-myristoyl-L-carnitine + CoA | cytosol | - | (F_serratus_M_contig3816_11998_1 and F_serratus_M_contig4299_13168_1) or (F_serratus_M_contig178_4856_1) or (F_serratus_M_contig1290_2145_1) | -
RXN-18371 | decanoyl-CoA + L-carnitine <-> O-decanoyl-L-carnitine + CoA | cytosol | - | (F_serratus_M_contig3816_11998_1 and F_serratus_M_contig4299_13168_1) or (F_serratus_M_contig178_4856_1) or (F_serratus_M_contig1290_2145_1) | -
RXN-18372 | L-carnitine + stearoyl-CoA <-> O-stearoyl-L-carnitine + CoA | cytosol | - | (F_serratus_M_contig3816_11998_1 and F_serratus_M_contig4299_13168_1) or (F_serratus_M_contig178_4856_1) or (F_serratus_M_contig1290_2145_1) | -
RXN-18373 | lauroyl-CoA + L-carnitine <-> O-lauroyl-L-carnitine + CoA | cytosol | - | (F_serratus_M_contig178_4856_1) or (F_serratus_M_contig3816_11998_1 and F_serratus_M_contig4299_13168_1) or (F_serratus_M_contig1290_2145_1) | -
RXN-18435: oxidized purine nucleobase lesion DNA N-glycosylase | a 7,8-dihydro-8-oxoguanine in DNA + H2O -> 7,8-dihydro-8-oxoguanine + a 5'-phospho-[DNA] + a [DNA]-nucleotide-3'-phosphate + 4-oxo-2-pentenal + 2 H+ | cytosol | - | (F_serratus_M_contig4289_13147_1) or (F_serratus_M_contig1685_4410_1) or (F_serratus_M_contig275_8830_1) or (F_serratus_M_contig97_21014_1) or (F_serratus_M_contig1685_4411_1 and F_serratus_M_contig1685_4410_1) | -
RXN-18510 | roseoflavin + ATP -> roseoflavin 5'-phosphate + ADP + H+ | cytosol | - | (F_serratus_M_contig451_13725_1) or (F_serratus_M_contig634_17234_1 and F_serratus_M_contig624_17088_1) or (F_serratus_M_contig624_17088_1) or (F_serratus_M_contig634_17234_1) | -
RXN-18511 | roseoflavin 5'-phosphate + ATP + H+ -> roseoflavin adenine dinucleotide + diphosphate | cytosol | - | (F_serratus_M_contig243_7730_1) or (F_serratus_M_contig634_17234_1) or (F_serratus_M_contig985_21146_1) or (F_serratus_M_contig634_17234_1 and F_serratus_M_contig624_17088_1) or (F_serratus_M_contig243_7730_1 and F_serratus_M_contig985_21146_1) or (F_serratus_M_contig624_17088_1) or (F_serratus_M_contig451_13725_1) | -
RXN-18910 | Man8(GlcNAc)2-[protein] (isomer 8A1,2,3B1,3) + 3 H2O -> Man5(GlcNAc)2-[protein] (isomer 5A1,2) + 3 β-D-mannopyranose | cytosol | - | (F_serratus_M_contig698_18097_1) or (F_serratus_M_contig216_6720_1) or (F_serratus_M_contig408_12613_1) or (F_serratus_M_contig476_14283_1) or (F_serratus_M_contig839_19761_1) or (F_serratus_M_contig40_12448_1) or (F_serratus_M_contig1027_325_1) or (F_serratus_M_contig69_17960_1) or (F_serratus_M_contig400_12469_1) or (F_serratus_M_contig257_8263_1 and F_serratus_M_contig257_8261_1) | -
RXN-18911 | Man9GlcNAc2-[protein] (isomer 9A1,2,3B1,2,3) + 4 H2O -> Man5(GlcNAc)2-[protein] (isomer 5A1,2) + 4 β-D-mannopyranose | cytosol | - | (F_serratus_M_contig698_18097_1) or (F_serratus_M_contig839_19761_1) or (F_serratus_M_contig216_6720_1) or (F_serratus_M_contig408_12613_1) or (F_serratus_M_contig40_12448_1) or (F_serratus_M_contig1027_325_1) or (F_serratus_M_contig476_14283_1) or (F_serratus_M_contig69_17960_1) or (F_serratus_M_contig400_12469_1) or (F_serratus_M_contig257_8263_1 and F_serratus_M_contig257_8261_1) | -
RXN-18912 | Man9GlcNAc2-[protein] (isomer 9A1,2,3B1,2,3) + H2O -> a [protein]-L-aspartate + α-D-Man-(1→2)-α-D-Man-(1→2)-α-D-Man-(1→3)-[α-D-Man-(1→2)-α-D-Man-(1→3)-[α-D-Man-(1→2)-α-D-Man-(1→6)]-α-D-Man-(1→6)]-β-D-Man-(1→4)-β-D-GlcNAc-(1→4)-α-D-glucosaminylamine | cytosol | - | (F_serratus_M_contig9_20374_1) or (F_serratus_M_contig90_20398_1 and F_serratus_M_contig173_4643_1 and F_serratus_M_contig173_4642_1) or (F_serratus_M_contig1308_2309_1) or (F_serratus_M_contig173_4643_1 and F_serratus_M_contig173_4642_1) or (F_serratus_M_contig90_20398_1) | -
RXN-18932 | an S-prenyl-L-cysteine + dioxygen + H2O -> a polyprenal + hydrogen peroxide + L-cysteine | cytosol | - | F_serratus_M_contig569_16043_1 | -
RXN-18933 | benzo[a]pyrene-4,5-oxide + H2O -> (4R,5R)-benzo[a]pyrene-trans-4,5-dihydrodiol | cytosol | - | (F_serratus_M_contig7829_19075_1 and F_serratus_M_contig2104_6517_1) or (F_serratus_M_contig1883_5400_1 and F_serratus_M_contig3578_11436_1) or (F_serratus_M_contig978_21068_1 and F_serratus_M_contig1883_5403_1) or (F_serratus_M_contig978_21070_1) | -
RXN-18934 | H2O + styrene oxide -> (1S)-1-phenylethane-1,2-diol | cytosol | - | (F_serratus_M_contig7829_19075_1 and F_serratus_M_contig2104_6517_1) or (F_serratus_M_contig1883_5400_1 and F_serratus_M_contig3578_11436_1) or (F_serratus_M_contig978_21068_1 and F_serratus_M_contig1883_5403_1) or (F_serratus_M_contig978_21070_1) | -
RXN-18935 | 2-arachidonoylglycerol + H2O -> glycerol + arachidonate + H+ | cytosol | - | (F_serratus_M_contig116_1311_1 and F_serratus_M_contig4559_13817_1) or (F_serratus_M_contig1412_2986_1 and F_serratus_M_contig2691_8640_1) or (F_serratus_M_contig1235_1786_1) or (F_serratus_M_contig14_2904_1 and F_serratus_M_contig71_18297_1 and F_serratus_M_contig14_2905_1) or (F_serratus_M_contig221_6883_1) or (F_serratus_M_contig1905_5476_1) | -
RXN-18936 | AZD1979 + H2O -> M1 | cytosol | - | (F_serratus_M_contig7829_19075_1 and F_serratus_M_contig2104_6517_1) or (F_serratus_M_contig1883_5400_1 and F_serratus_M_contig3578_11436_1) or (F_serratus_M_contig978_21068_1 and F_serratus_M_contig1883_5403_1) or (F_serratus_M_contig978_21070_1) | -
RXN-19236 | a [protein]-L-glutamine + serotonin -> ammonium + a [protein] N6-[(5-hydroxy-1H-indol-3-yl)ethyl]-L-glutamine | cytosol | - | (F_serratus_M_contig4300_13219_1) or (F_serratus_M_contig62_17029_1) or (F_serratus_M_contig1109_1017_1) | -
RXN-19239 | a thymine-thymine (6-4) photoproduct in DNA + hν -> two adjacent thymidines in DNA | cytosol | - | F_serratus_M_contig2780_8926_1 and F_serratus_M_contig25_7980_1 | -
RXN-19240 | a thymine-cytidine (6-4) photoproduct in DNA + hν -> adjacent thymidine-2'-deoxycytidine in DNA | cytosol | - | F_serratus_M_contig2780_8926_1 and F_serratus_M_contig25_7980_1 | -
RXN-19241 | a cytosine-cytosine (6-4) photoproduct in DNA + hν -> two adjacent 2'-deoxycytidines in DNA | cytosol | - | F_serratus_M_contig2780_8926_1 and F_serratus_M_contig25_7980_1 | -
RXN-19328 | {[4-({1-[5-(4-methoxyphenyl)-1,3,4-oxadiazole-2-carbonyl]azetidin-3-yl}oxy)phenyl]methyl}(methyl)[(3-methyloxetan-3-yl)methyl]amine + H2O -> 2-[({[4-({1-[5-(4-methoxyphenyl)-1,3,4-oxadiazole-2-yl}oxy)phenyl]methyl}(methyl)amino)methyl]-2-methylpropane-1,3-diol | cytosol | - | (F_serratus_M_contig7829_19075_1 and F_serratus_M_contig2104_6517_1) or (F_serratus_M_contig1883_5400_1 and F_serratus_M_contig3578_11436_1) or (F_serratus_M_contig978_21068_1 and F_serratus_M_contig1883_5403_1) or (F_serratus_M_contig978_21070_1) | -
RXN-19335 | 2 ATP + 2 cob(II)alamin + a [reduced flavoprotein] -> 2 adenosylcobalamin + 2 triphosphate + an [oxidized flavoprotein] + 2 H+ | cytosol | - | (F_serratus_M_contig277_8900_1 and F_serratus_M_contig277_8899_1 and F_serratus_M_contig277_8901_1 and F_serratus_M_contig277_8903_1) or (F_serratus_M_contig277_8900_1) or (F_serratus_M_contig277_8903_1) or (F_serratus_M_contig277_8901_1) | -
RXN-19339 | 2 ATP + 2 cob(II)yrinate a,c-diamide + a [reduced flavoprotein] -> 2 adenosyl-cob(III)yrinate a,c-diamide + 2 triphosphate + an [oxidized flavoprotein] + 2 H+ | cytosol | - | (F_serratus_M_contig277_8900_1 and F_serratus_M_contig277_8899_1 and F_serratus_M_contig277_8901_1 and F_serratus_M_contig277_8903_1) or (F_serratus_M_contig277_8900_1) or (F_serratus_M_contig277_8903_1) or (F_serratus_M_contig277_8901_1) | -
RXN-19352 | 1-(4-methoxyphenyl)-N-methyl-N-[(3-methyloxetan-3-yl)methyl]methanamine + H2O -> 2-{[(4-methoxybenzyl)(methyl)amino]methyl}-2-methylpropane-1,3-diol | cytosol | - | (F_serratus_M_contig7829_19075_1 and F_serratus_M_contig2104_6517_1) or (F_serratus_M_contig1883_5400_1 and F_serratus_M_contig3578_11436_1) or (F_serratus_M_contig978_21068_1 and F_serratus_M_contig1883_5403_1) or (F_serratus_M_contig978_21070_1) | -
RXN-19368 | 2 ATP + 2 cob(II)alamin-[CblC-CblD complex] + a [reduced flavoprotein] + 2 an apo-["base-off/His-on" B12-enzyme] -> 2 a holo-["base-off/His-on" B12-enzyme] + 2 triphosphate + an [oxidized flavoprotein] + 2 a [cyanocobalamin reductase CblC] + 2 a [cobalamin trafficking protein CblD] | cytosol | - | (F_serratus_M_contig277_8900_1 and F_serratus_M_contig277_8899_1 and F_serratus_M_contig277_8901_1 and F_serratus_M_contig277_8903_1) or (F_serratus_M_contig277_8900_1) or (F_serratus_M_contig277_8903_1) or (F_serratus_M_contig277_8901_1) | -
RXN-19369 | 2 ATP + 2 cob(II)alamin-[CblC-CblD complex] + a [reduced flavoprotein] + 2 an apo-methylmalonyl-CoA mutase -> 2 triphosphate + 2 adenosylcobalamin-[methylmalonyl-CoA mutase] + an [oxidized flavoprotein] + 2 a [cyanocobalamin reductase CblC] + 2 a [cobalamin trafficking protein CblD] | cytosol | - | (F_serratus_M_contig277_8900_1 and F_serratus_M_contig277_8899_1 and F_serratus_M_contig277_8901_1 and F_serratus_M_contig277_8903_1) or (F_serratus_M_contig277_8900_1) or (F_serratus_M_contig277_8903_1) or (F_serratus_M_contig277_8901_1) | -
RXN-19389 | 4-hydroxyamphetamine + dioxygen + 2 L-ascorbate + 2 H+ -> 4-hydroxynorephedrine + 2 monodehydroascorbate radical + H2O | cytosol | - | F_serratus_M_contig2824_9102_1 and F_serratus_M_contig1833_5158_1 | -
RXN-19390 | (S)-amphetamine + dioxygen + 2 L-ascorbate + 2 H+ -> (1R,2S)-norephedrine + 2 monodehydroascorbate radical + H2O | cytosol | - | F_serratus_M_contig2824_9102_1 and F_serratus_M_contig1833_5158_1 | -
RXN-19391 | amphetamine + dioxygen + NADPH -> N-(1-phenylpropan-2-yl)hydroxylamine + H2O + NADP+ | cytosol | - | (F_serratus_M_contig4271_13103_1 and F_serratus_M_contig815_19573_1) or (F_serratus_M_contig9_20342_1) or (F_serratus_M_contig1745_4720_1 and F_serratus_M_contig4016_12493_1) or (F_serratus_M_contig1608_4016_1 and F_serratus_M_contig1745_4720_1 and F_serratus_M_contig4016_12493_1) or (F_serratus_M_contig815_19573_1) or (F_serratus_M_contig4271_13103_1) or (F_serratus_M_contig1107_1003_1) or (F_serratus_M_contig807_19471_1) or (F_serratus_M_contig9_20343_1) | -
RXN-19392 | N-(1-phenylpropan-2-yl)hydroxylamine + dioxygen + NADPH + H+ -> (E)-N-(1-phenylpropan-2-ylidene)hydroxylamine + 2 H2O + NADP+ | cytosol | - | (F_serratus_M_contig4271_13103_1 and F_serratus_M_contig815_19573_1) or (F_serratus_M_contig1745_4720_1 and F_serratus_M_contig4016_12493_1) or (F_serratus_M_contig9_20342_1) or (F_serratus_M_contig1608_4016_1 and F_serratus_M_contig1745_4720_1 and F_serratus_M_contig4016_12493_1) or (F_serratus_M_contig815_19573_1) or (F_serratus_M_contig4271_13103_1) or (F_serratus_M_contig1107_1003_1) or (F_serratus_M_contig807_19471_1) or (F_serratus_M_contig9_20343_1) | -
RXN-19393 | methamphetamine + dioxygen + NADPH -> N-methyl-N-[(2S)-1-phenylpropan-2-yl]hydroxylamine + H2O + NADP+ | cytosol | - | (F_serratus_M_contig1608_4016_1 and F_serratus_M_contig1745_4720_1 and F_serratus_M_contig4016_12493_1) or (F_serratus_M_contig9_20342_1) or (F_serratus_M_contig4271_13103_1 and F_serratus_M_contig815_19573_1) or (F_serratus_M_contig1745_4720_1 and F_serratus_M_contig4016_12493_1) or (F_serratus_M_contig815_19573_1) or (F_serratus_M_contig4271_13103_1) or (F_serratus_M_contig1107_1003_1) or (F_serratus_M_contig807_19471_1) or (F_serratus_M_contig9_20343_1) | -
RXN-19394 | N-methyl-N-[(2S)-1-phenylpropan-2-yl]hydroxylamine + dioxygen + NADPH + H+ -> (Z)-methyl(oxido)(1-phenylpropan-2-ylidene)azanium + 2 H2O + NADP+ | cytosol | - | (F_serratus_M_contig1745_4720_1 and F_serratus_M_contig4016_12493_1) or (F_serratus_M_contig4271_13103_1 and F_serratus_M_contig815_19573_1) or (F_serratus_M_contig9_20342_1) or (F_serratus_M_contig815_19573_1) or (F_serratus_M_contig4271_13103_1) or (F_serratus_M_contig1107_1003_1) or (F_serratus_M_contig1608_4016_1 and F_serratus_M_contig1745_4720_1 and F_serratus_M_contig4016_12493_1) or (F_serratus_M_contig807_19471_1) or (F_serratus_M_contig9_20343_1) | -
RXN-19477: holo-[acyl-carrier-protein] synthase | an apo [peptidyl-carrier protein] + CoA -> adenosine 3',5'-bisphosphate + a holo [peptidyl-carrier protein] + H+ | cytosol | - | (F_serratus_M_contig268_8608_1) or (F_serratus_M_contig1259_1932_1) | -
RXN-19547 | felinine + H2O -> 3-methyl-3-sulfanylbutan-1-ol + pyruvate + ammonium | cytosol | - | (F_serratus_M_contig163_4181_1) or (F_serratus_M_contig6904_18003_1 and F_serratus_M_contig2835_9134_1) or (F_serratus_M_contig21_6465_1) or (F_serratus_M_contig738_18639_1) or (F_serratus_M_contig2097_6438_1) | -
RXN-19550 | S-(1-hydroxyhexan-3-yl)-L-cysteine + H2O -> 3-sulfanylhexan-1-ol + pyruvate + ammonium | cytosol | - | (F_serratus_M_contig163_4181_1) or (F_serratus_M_contig2097_6438_1) or (F_serratus_M_contig6904_18003_1 and F_serratus_M_contig2835_9134_1) or (F_serratus_M_contig21_6465_1) or (F_serratus_M_contig738_18639_1) | -
RXN-19552 | S-(4-hydroxy-3-methylbutan-2-yl)-L-cysteine + H2O -> 2-methyl-3-sulfanylbutan-1-ol + pyruvate + ammonium | cytosol | - | (F_serratus_M_contig163_4181_1) or (F_serratus_M_contig6904_18003_1 and F_serratus_M_contig2835_9134_1) or (F_serratus_M_contig21_6465_1) or (F_serratus_M_contig738_18639_1) or (F_serratus_M_contig2097_6438_1) | -
RXN-19554 | S-(5-hydroxypentan-3-yl)-L-cysteine + H2O -> 3-sulfanylpentan-1-ol + pyruvate + ammonium | cytosol | - | (F_serratus_M_contig21_6465_1) or (F_serratus_M_contig6904_18003_1 and F_serratus_M_contig2835_9134_1) or (F_serratus_M_contig163_4181_1) or (F_serratus_M_contig738_18639_1) or (F_serratus_M_contig2097_6438_1) | -
RXN-19556 | S-(4-hydroxy-2-methylpentan-2-yl)-L-cysteine + H2O -> 4-methyl-4-sulfanylpentan-2-ol + ammonium + pyruvate | cytosol | - | (F_serratus_M_contig163_4181_1) or (F_serratus_M_contig2097_6438_1) or (F_serratus_M_contig6904_18003_1 and F_serratus_M_contig2835_9134_1) or (F_serratus_M_contig21_6465_1) or (F_serratus_M_contig738_18639_1) | -
RXN-19558 | H2O + S-(4-oxo-2-methylpentan-2-yl)-L-cysteine -> pyruvate + ammonium + 4-methyl-4-sulfanylpentan-2-one | cytosol | - | (F_serratus_M_contig21_6465_1) or (F_serratus_M_contig6904_18003_1 and F_serratus_M_contig2835_9134_1) or (F_serratus_M_contig163_4181_1) or (F_serratus_M_contig738_18639_1) or (F_serratus_M_contig2097_6438_1) | -
RXN-19560 | S-benzyl-L-cysteine + H2O -> benzyl thiol + pyruvate + ammonium | cytosol | - | (F_serratus_M_contig6904_18003_1 and F_serratus_M_contig2835_9134_1) or (F_serratus_M_contig21_6465_1) or (F_serratus_M_contig163_4181_1) or (F_serratus_M_contig2097_6438_1) or (F_serratus_M_contig738_18639_1) | -
RXN-19562 | S-ethyl-L-cysteine + H2O -> ethanethiol + pyruvate + ammonium | cytosol | - | (F_serratus_M_contig163_4181_1) or (F_serratus_M_contig2097_6438_1) or (F_serratus_M_contig6904_18003_1 and F_serratus_M_contig2835_9134_1) or (F_serratus_M_contig21_6465_1) or (F_serratus_M_contig738_18639_1) | -
RXN-19583 | S-fenclorimyl-L-cysteine + H2O -> 6-chloro-2-phenyl-4-sulfanylpyrimidine + pyruvate + ammonium | cytosol | - | (F_serratus_M_contig163_4181_1) or (F_serratus_M_contig2097_6438_1) or (F_serratus_M_contig6904_18003_1 and F_serratus_M_contig2835_9134_1) or (F_serratus_M_contig21_6465_1) or (F_serratus_M_contig738_18639_1) | -
RXN-19609 | 2,2-dichloroacetate + H2O -> glyoxylate + 2 chloride + 2 H+ | cytosol | - | (F_serratus_M_contig2_5899_1 and F_serratus_M_contig441_13449_1 and F_serratus_M_contig2_5897_1 and F_serratus_M_contig441_13451_1 and F_serratus_M_contig2_5898_1 and F_serratus_M_contig2_5902_1 and F_serratus_M_contig5828_16301_1 and F_serratus_M_contig2_5900_1 and F_serratus_M_contig989_21170_1 and F_serratus_M_contig441_13456_1 and F_serratus_M_contig441_13457_1 and F_serratus_M_contig989_21169_1 and F_serratus_M_contig3230_10412_1 and F_serratus_M_contig4037_12542_1) or (F_serratus_M_contig5379_15486_1 and F_serratus_M_contig3248_10442_1) or (F_serratus_M_contig782_19069_1) or (F_serratus_M_contig2741_8813_1 and F_serratus_M_contig4444_13535_1 and F_serratus_M_contig5565_15836_1 and F_serratus_M_contig8083_19483_1) or (F_serratus_M_contig4515_13735_1 and F_serratus_M_contig379_11924_1 and F_serratus_M_contig247_7864_1 and F_serratus_M_contig379_11923_1 and F_serratus_M_contig379_11922_1 and F_serratus_M_contig379_11925_1 and F_serratus_M_contig379_11921_1) or (F_serratus_M_contig418_12918_1 and F_serratus_M_contig418_12920_1) or (F_serratus_M_contig1435_3116_1) or (F_serratus_M_contig255_8188_1) or (F_serratus_M_contig396_12308_1) or (F_serratus_M_contig1132_1177_1) or (F_serratus_M_contig1090_839_1) or (F_serratus_M_contig97_21033_1) or (F_serratus_M_contig191_5497_1 and F_serratus_M_contig3361_10770_1) or (F_serratus_M_contig65_17459_1) or (F_serratus_M_contig255_8207_1 and F_serratus_M_contig5431_15592_1) or (F_serratus_M_contig1227_1735_1) or (F_serratus_M_contig126_1951_1) or (F_serratus_M_contig418_12920_1) or (F_serratus_M_contig512_15040_1) or (F_serratus_M_contig669_17687_1) or (F_serratus_M_contig418_12918_1) or (F_serratus_M_contig2_5897_1 and F_serratus_M_contig2_5898_1 and F_serratus_M_contig2_5902_1 and F_serratus_M_contig5828_16301_1 and F_serratus_M_contig441_13457_1 and F_serratus_M_contig4037_12542_1) or (F_serratus_M_contig2_5899_1 and F_serratus_M_contig2_5900_1 and F_serratus_M_contig441_13456_1 and F_serratus_M_contig3230_10412_1) or (F_serratus_M_contig3553_11394_1 and F_serratus_M_contig3867_12112_1) or (F_serratus_M_contig441_13456_1 and F_serratus_M_contig441_13457_1 and F_serratus_M_contig441_13451_1 and F_serratus_M_contig2_5902_1 and F_serratus_M_contig989_21170_1 and F_serratus_M_contig379_11923_1 and F_serratus_M_contig2_5900_1 and F_serratus_M_contig441_13449_1 and F_serratus_M_contig2_5898_1 and F_serratus_M_contig4515_13735_1 and F_serratus_M_contig5828_16301_1 and F_serratus_M_contig247_7864_1 and F_serratus_M_contig3230_10412_1 and F_serratus_M_contig4037_12542_1 and F_serratus_M_contig379_11921_1 and F_serratus_M_contig2_5899_1 and F_serratus_M_contig2_5897_1 and F_serratus_M_contig379_11924_1 and F_serratus_M_contig989_21169_1 and F_serratus_M_contig379_11922_1 and F_serratus_M_contig379_11925_1) or (F_serratus_M_contig396_12308_1 and F_serratus_M_contig4444_13535_1 and F_serratus_M_contig5565_15836_1 and F_serratus_M_contig8083_19483_1 and F_serratus_M_contig2741_8813_1) or (F_serratus_M_contig4424_13490_1 and F_serratus_M_contig7536_18801_1 and F_serratus_M_contig687_17933_1 and F_serratus_M_contig1748_4727_1 and F_serratus_M_contig1498_3415_1 and F_serratus_M_contig2902_9396_1) or (F_serratus_M_contig1510_3533_1) or (F_serratus_M_contig78_19050_1) or (F_serratus_M_contig191_5497_1 and F_serratus_M_contig3361_10770_1 and F_serratus_M_contig3361_10769_1) or (F_serratus_M_contig344_11032_1) or (F_serratus_M_contig947_20806_1) or (F_serratus_M_contig2741_8813_1 and F_serratus_M_contig4444_13535_1 and F_serratus_M_contig8083_19483_1) or (F_serratus_M_contig241_7677_1) or (F_serratus_M_contig78_19050_1 and F_serratus_M_contig5172_15154_1) or (F_serratus_M_contig633_17218_1) | -
RXN-19726: D-aminoacyl-tRNA deacylase | a glycyl-[tRNAAla] + H2O -> glycine + a tRNAAla + H+ | cytosol | - | (F_serratus_M_contig99_21182_1) or (F_serratus_M_contig1713_4581_1) | -
RXN-19727: D-aminoacyl-tRNA deacylase | a D-tyrosyl-[tRNATyr] + H2O -> D-tyrosine + a tRNATyr + H+ | cytosol | - | (F_serratus_M_contig99_21182_1) or (F_serratus_M_contig1713_4581_1) | -
RXN-19728: D-aminoacyl-tRNA deacylase | a D-aspartyl-[tRNAasp] + H2O -> D-aspartate + tRNAasp + H+ | cytosol | - | (F_serratus_M_contig99_21182_1) or (F_serratus_M_contig1713_4581_1) | -
RXN-19729: D-aminoacyl-tRNA deacylase | a D-tryptophanyl-[tRNATrp] + H2O -> H+ + D-tryptophan + a tRNATrp | cytosol | - | (F_serratus_M_contig99_21182_1) or (F_serratus_M_contig1713_4581_1) | -
RXN-8664: D-tryptophan:oxygen 2,3-oxidoreductase (decyclizing) | D-tryptophan + dioxygen -> N-formyl-D-kynurenine | cytosol | - | F_serratus_M_contig793_19230_1 | -
RXN-19748: (S)-Malate:NADP+ oxidoreductase(oxaloacetate-decarboxylating) | (S)-malate + NAD+ -> pyruvate + CO2 + NADH | cytosol | - | (F_serratus_M_contig60_16629_1) or (F_serratus_M_contig589_16396_1 and F_serratus_M_contig3794_11937_1) | -
RXN-19758 | an α(1,5)-L-arabinan with α(1,2) and α(1,3) branching + H2O -> an α(1,5)-L-arabinan with α(1,3) branching + α-L-arabinofuranose | cytosol | - | F_serratus_M_contig215_6653_1 | -
RXN-19757 | an α(1,5)-L-arabinan with α(1,3) branching + H2O -> an α(1,5)-L-arabinan + α-L-arabinofuranose | cytosol | - | F_serratus_M_contig215_6653_1 | -
3.2.1.55-RXN: alpha-L-arabinan arabinofuranohydrolase | an α(1,5)-L-arabinan + H2O -> α-L-arabinofuranose + an α(1,5)-L-arabinan | cytosol | - | F_serratus_M_contig215_6653_1 | -
RXN-19765: beta-galactosidase | p-nitrophenyl-β-D-galactoside + H2O -> 4-nitrophenol + Galactose + H+ | cytosol | - | (F_serratus_M_contig349_11169_1) or (F_serratus_M_contig326_10481_1) or (F_serratus_M_contig21_6461_1) or (F_serratus_M_contig42_12963_1) or (F_serratus_M_contig1295_2174_1) or (F_serratus_M_contig117_1386_1) | -
RXN-19769 | p-nitrophenyl-α-L-arabinofuranoside + H2O -> 4-nitrophenol + α-L-arabinofuranose + H+ | cytosol | - | F_serratus_M_contig215_6653_1 | -
RXN-19907 | S-adenosyl-L-methionine + (S)-norlaudanosoline -> S-adenosyl-L-homocysteine + (S)-6-O-methylnorlaudanosoline + H+ | cytosol | - | F_serratus_M_contig127_1999_1 | -
RXN-19915: ATP:sedoheptulose 7-phosphate | ATP + D-sedoheptulose -> ADP + D-sedoheptulose 1-phosphate + H+ | cytosol | - | (F_serratus_M_contig308_9955_1) or (F_serratus_M_contig927_20664_1) or (F_serratus_M_contig726_18492_1) or (F_serratus_M_contig720_18445_1) or (F_serratus_M_contig883_20212_1) | -
RXN-19921 | 2''-O-acetyl-ADP-ribose <-> 3''-O-acetyl-ADP-ribose | cytosol | - | - | -
RXN-19923: vitamin-K-epoxide reductase (warfarin-insensitive) | L-dithiothreitol + vitamin K 2,3-epoxide -> oxidized dithiothreitol + 2-hydroxy-2-methyl-3-phytyl-2,3-dihydronaphthoquinone | cytosol | - | F_serratus_M_contig601_16675_1 | -
RXN-19940 | a [peptide] with a C-terminal L-lysine + H2O -> a peptide + L-lysine | cytosol | - | (F_serratus_M_contig882_20200_1) or (F_serratus_M_contig1386_2786_1) or (F_serratus_M_contig513_15067_1) or (F_serratus_M_contig28_8973_1) or (F_serratus_M_contig970_21041_1) or (F_serratus_M_contig4555_13814_1) or (F_serratus_M_contig520_15233_1 and F_serratus_M_contig4290_13161_1) or (F_serratus_M_contig13_2213_1) or (F_serratus_M_contig1732_4665_1 and F_serratus_M_contig269_8631_1) or (F_serratus_M_contig640_17327_1) or (F_serratus_M_contig4555_13813_1) or (F_serratus_M_contig2289_7156_1) or (F_serratus_M_contig28_8972_1) or (F_serratus_M_contig13_2212_1 and F_serratus_M_contig269_8631_1 and F_serratus_M_contig520_15233_1 and F_serratus_M_contig640_17327_1 and F_serratus_M_contig4555_13814_1 and F_serratus_M_contig970_21041_1 and F_serratus_M_contig4290_13161_1 and F_serratus_M_contig1732_4665_1) or (F_serratus_M_contig640_17325_1) or (F_serratus_M_contig640_17326_1) or (F_serratus_M_contig13_2212_1) or (F_serratus_M_contig640_17324_1) or (F_serratus_M_contig13_2212_1 and F_serratus_M_contig269_8631_1 and F_serratus_M_contig640_17327_1 and F_serratus_M_contig4555_13814_1 and F_serratus_M_contig1732_4665_1) or (F_serratus_M_contig520_15231_1) | -
RXN-19995 | 2 geranylgeranyl diphosphate + a protein that ends with an XXCC sequence -> 2 diphosphate + a geranylgeranylated protein that ends with a XXCC sequence | cytosol | - | (F_serratus_M_contig1346_2576_1 and F_serratus_M_contig104_423_1) or (F_serratus_M_contig527_15311_1) or (F_serratus_M_contig292_9450_1) or (F_serratus_M_contig1803_4973_1) or (F_serratus_M_contig848_19871_1) or (F_serratus_M_contig1344_2552_1 and F_serratus_M_contig5478_15677_1 and F_serratus_M_contig5283_15333_1 and F_serratus_M_contig3594_11482_1) or (F_serratus_M_contig707_18274_1) or (F_serratus_M_contig55_15715_1) or (F_serratus_M_contig855_19943_1) | -
RXN-19996 | 2 geranylgeranyl diphosphate + a protein that ends with an XCXC sequence -> a geranylgeranylated protein that ends with a XCXC sequence + 2 diphosphate | cytosol | - | (F_serratus_M_contig527_15311_1) or (F_serratus_M_contig292_9450_1) or (F_serratus_M_contig1346_2576_1 and F_serratus_M_contig104_423_1) or (F_serratus_M_contig1803_4973_1) or (F_serratus_M_contig848_19871_1) or (F_serratus_M_contig1344_2552_1 and F_serratus_M_contig5478_15677_1 and F_serratus_M_contig5283_15333_1 and F_serratus_M_contig3594_11482_1) or (F_serratus_M_contig707_18274_1) or (F_serratus_M_contig55_15715_1) or (F_serratus_M_contig855_19943_1) | -
RXN-19997 | 2 geranylgeranyl diphosphate + a protein that ends with an CCXX sequence -> a geranylgeranylated protein that ends with a CCXX sequence + 2 diphosphate | cytosol | - | (F_serratus_M_contig527_15311_1) or (F_serratus_M_contig292_9450_1) or (F_serratus_M_contig1346_2576_1 and F_serratus_M_contig104_423_1) or (F_serratus_M_contig1803_4973_1) or (F_serratus_M_contig848_19871_1) or (F_serratus_M_contig1344_2552_1 and F_serratus_M_contig5478_15677_1 and F_serratus_M_contig5283_15333_1 and F_serratus_M_contig3594_11482_1) or (F_serratus_M_contig707_18274_1) or (F_serratus_M_contig55_15715_1) or (F_serratus_M_contig855_19943_1) | -
RXN-20069 | succinamate + H2O -> succinate + ammonium | cytosol | - | (F_serratus_M_contig1815_5053_1) or (F_serratus_M_contig1369_2691_1) or (F_serratus_M_contig348_11149_1) or (F_serratus_M_contig4437_13520_1 and F_serratus_M_contig404_12546_1) or (F_serratus_M_contig4437_13521_1) or (F_serratus_M_contig4437_13520_1 and F_serratus_M_contig404_12546_1 and F_serratus_M_contig4437_13521_1) | -
RXN-20153: acetyl-CoA C-acyltransferase | a 3-oxoacyl-CoA + CoA -> an acyl-CoA + acetyl-CoA | cytosol | - | (F_serratus_M_contig72_18412_1) or (F_serratus_M_contig1074_710_1) or (F_serratus_M_contig137_2697_1) or (F_serratus_M_contig429_13158_1) or (F_serratus_M_contig24_7622_1) or (F_serratus_M_contig3321_10672_1) | -
2.3.1.45-RXN: Acetyl-CoA:N-acetylneuraminate 7-O-acetyltransferase | N-acetylneuraminate + acetyl-CoA -> N-acetyl-7-O-acetylneuraminate + CoA | cytosol | - | (F_serratus_M_contig790_19187_1) or (F_serratus_M_contig599_16578_1) or (F_serratus_M_contig848_19871_1) | -
2.3.1.78-RXN: acetyl-CoA:alpha-glucosaminide N-acetyltransferase | α-D-glucosaminide-[heparan sulfate] + acetyl-CoA <-> N-acetyl-α-D-glucosaminide-[heparan sulfate] + CoA | cytosol | - | (F_serratus_M_contig79_19164_1) or (F_serratus_M_contig6609_17595_1 and F_serratus_M_contig690_17998_1) or (F_serratus_M_contig1751_4770_1) | -
CARNITINE-O-ACETYLTRANSFERASE-RXN: Acetyl-CoA:carnitine O-acetyltransferase | acetyl-CoA + L-carnitine <-> O-acetyl-L-carnitine + CoA | cytosol | - | (F_serratus_M_contig31_10022_1) or (F_serratus_M_contig350_11224_1 and F_serratus_M_contig350_11227_1) or (F_serratus_M_contig350_11224_1) or (F_serratus_M_contig350_11227_1) | -
DIHYDLIPACETRANS-RXN: acetyl-CoA:enzyme N6-(dihydrolipoyl)lysine S-acetyltransferase | acetyl-CoA + dihydrolipoamide -> CoA + S-acetyldihydrolipoamide | cytosol | - | (F_serratus_M_contig1387_2789_1) or (F_serratus_M_contig1872_5355_1) or (F_serratus_M_contig153_3653_1) or (F_serratus_M_contig236_7475_1) or (F_serratus_M_contig1207_1630_1) or (F_serratus_M_contig124_1830_1) or (F_serratus_M_contig195_5683_1) | -